Regulon: Zpz_sc00036.1.g00250.1.am.mk targets (part 2 of 16)
Species: Zoysia pacifica
Database: PlantRegMap

Genes with the motif in their promoter, continued:
Zpz_sc00037.1.g00040.1.am.mk, Zpz_sc00037.1.g00050.1.sm.mkhc, Zpz_sc00037.1.g00100.1.am.mk, Zpz_sc00037.1.g00130.1.sm.mk, Zpz_sc00037.1.g00170.1.am.mk, Zpz_sc00037.1.g00190.1.sm.mkhc, Zpz_sc00037.1.g00200.1.am.mk, Zpz_sc00037.1.g00230.1.sm.mkhc, Zpz_sc00037.1.g00240.1.am.mk, Zpz_sc00037.1.g00270.1.sm.mk, Zpz_sc00037.1.g00280.1.sm.mkhc, Zpz_sc00037.1.g00340.1.sm.mkhc, Zpz_sc00037.1.g00360.1.am.mk, Zpz_sc00037.1.g00390.1.am.mk, Zpz_sc00037.1.g00410.1.sm.mk, Zpz_sc00038.1.g00130.1.sm.mk, Zpz_sc00038.1.g00180.1.am.mk, Zpz_sc00038.1.g00210.1.am.mk, Zpz_sc00038.1.g00220.1.sm.mk, Zpz_sc00039.1.g00010.1.am.mk, Zpz_sc00039.1.g00020.1.am.mk, Zpz_sc00039.1.g00080.1.am.mk, Zpz_sc00039.1.g00120.1.sm.mkhc, Zpz_sc00039.1.g00170.1.sm.mk, Zpz_sc00039.1.g00180.1.am.mkhc,
Zpz_sc00039.1.g00240.1.am.mk, Zpz_sc00039.1.g00250.1.am.mk, Zpz_sc00039.1.g00320.1.am.mk, Zpz_sc00039.1.g00390.1.am.mk, Zpz_sc00039.1.g00400.1.am.mk, Zpz_sc00039.1.g00420.1.sm.mkhc, Zpz_sc00039.1.g00470.1.sm.mk, Zpz_sc00039.1.g00490.1.am.mk, Zpz_sc00039.1.g00540.1.sm.mk, Zpz_sc00039.1.g00590.1.sm.mk, Zpz_sc00039.1.g00600.1.am.mk, Zpz_sc00039.1.g00620.1.sm.mkhc, Zpz_sc00039.1.g00700.1.sm.mkhc, Zpz_sc00039.1.g00710.1.am.mk, Zpz_sc00039.1.g00730.1.am.mk, Zpz_sc00039.1.g00770.1.sm.mk, Zpz_sc00039.1.g00780.1.sm.mkhc, Zpz_sc00039.1.g00840.1.sm.mk, Zpz_sc00039.1.g00850.1.am.mk, Zpz_sc00039.1.g00950.1.am.mkhc, Zpz_sc00040.1.g00100.1.sm.mk, Zpz_sc00040.1.g00130.1.sm.mkhc, Zpz_sc00040.1.g00180.1.sm.mk, Zpz_sc00040.1.g00230.1.am.mk, Zpz_sc00040.1.g00330.1.sm.mk,
Zpz_sc00040.1.g00400.1.am.mk, Zpz_sc00040.1.g00500.1.sm.mkhc, Zpz_sc00040.1.g00520.1.am.mk, Zpz_sc00040.1.g00540.1.sm.mk, Zpz_sc00040.1.g00560.1.sm.mkhc, Zpz_sc00040.1.g00570.1.am.mk, Zpz_sc00040.1.g00590.1.sm.mk, Zpz_sc00040.1.g00640.1.sm.mkhc, Zpz_sc00040.1.g00660.1.am.mk, Zpz_sc00041.1.g00010.1.sm.mk, Zpz_sc00041.1.g00080.1.am.mk, Zpz_sc00041.1.g00090.1.sm.mk, Zpz_sc00041.1.g00140.1.sm.mk, Zpz_sc00041.1.g00150.1.sm.mk, Zpz_sc00041.1.g00220.1.sm.mkhc, Zpz_sc00041.1.g00230.1.am.mk, Zpz_sc00041.1.g00250.1.sm.mk, Zpz_sc00041.1.g00280.1.am.mk, Zpz_sc00041.1.g00320.1.am.mk, Zpz_sc00041.1.g00440.1.sm.mkhc, Zpz_sc00042.1.g00030.1.sm.mkhc, Zpz_sc00042.1.g00100.1.am.mk, Zpz_sc00042.1.g00140.1.am.mk, Zpz_sc00042.1.g00150.1.am.mk, Zpz_sc00042.1.g00300.1.sm.mkhc,
Zpz_sc00042.1.g00320.1.sm.mk, Zpz_sc00042.1.g00340.1.sm.mkhc, Zpz_sc00042.1.g00410.1.sm.mkhc, Zpz_sc00042.1.g00430.1.am.mk, Zpz_sc00043.1.g00220.1.sm.mk, Zpz_sc00043.1.g00240.1.am.mk, Zpz_sc00043.1.g00250.1.am.mk, Zpz_sc00043.1.g00260.1.am.mk, Zpz_sc00043.1.g00290.1.sm.mk, Zpz_sc00043.1.g00300.1.am.mk, Zpz_sc00043.1.g00320.1.sm.mk, Zpz_sc00043.1.g00360.1.am.mk, Zpz_sc00043.1.g00390.1.sm.mk, Zpz_sc00043.1.g00480.1.sm.mk, Zpz_sc00043.1.g00570.1.sm.mkhc, Zpz_sc00043.1.g00580.1.am.mkhc, Zpz_sc00044.1.g00010.1.sm.mkhc, Zpz_sc00044.1.g00020.1.am.mk, Zpz_sc00044.1.g00270.1.sm.mk, Zpz_sc00045.1.g00040.1.sm.mkhc, Zpz_sc00045.1.g00060.1.sm.mkhc, Zpz_sc00045.1.g00110.1.sm.mk, Zpz_sc00045.1.g00170.1.am.mkhc, Zpz_sc00045.1.g00200.1.sm.mkhc, Zpz_sc00045.1.g00210.1.sm.mk,
Zpz_sc00045.1.g00290.1.sm.mkhc, Zpz_sc00045.1.g00350.1.sm.mkhc, Zpz_sc00045.1.g00410.1.sm.mk, Zpz_sc00045.1.g00420.1.sm.mkhc, Zpz_sc00045.1.g00430.1.sm.mkhc, Zpz_sc00045.1.g00520.1.sm.mkhc, Zpz_sc00045.1.g00550.1.am.mk, Zpz_sc00045.1.g00560.1.am.mk, Zpz_sc00045.1.g00620.1.sm.mkhc, Zpz_sc00045.1.g00630.1.am.mk, Zpz_sc00045.1.g00690.1.am.mk, Zpz_sc00045.1.g00700.1.sm.mkhc, Zpz_sc00046.1.g00240.1.am.mk, Zpz_sc00046.1.g00270.1.sm.mkhc, Zpz_sc00046.1.g00310.1.am.mk, Zpz_sc00046.1.g00320.1.sm.mk, Zpz_sc00046.1.g00360.1.sm.mkhc, Zpz_sc00046.1.g00370.1.am.mkhc, Zpz_sc00046.1.g00430.1.sm.mkhc, Zpz_sc00046.1.g00470.1.am.mk, Zpz_sc00046.1.g00480.1.am.mk, Zpz_sc00046.1.g00540.1.am.mk, Zpz_sc00046.1.g00560.1.am.mkhc, Zpz_sc00046.1.g00610.1.sm.mkhc, Zpz_sc00046.1.g00630.1.sm.mk,
Zpz_sc00046.1.g00720.1.sm.mkhc, Zpz_sc00046.1.g00740.1.sm.mk, Zpz_sc00046.1.g00770.1.sm.mkhc, Zpz_sc00046.1.g00790.1.sm.mk, Zpz_sc00046.1.g00820.1.sm.mkhc, Zpz_sc00046.1.g00840.1.am.mk, Zpz_sc00046.1.g00990.1.sm.mk, Zpz_sc00046.1.g01010.1.sm.mkhc, Zpz_sc00046.1.g01020.1.sm.mk, Zpz_sc00046.1.g01030.1.sm.mkhc, Zpz_sc00046.1.g01040.1.sm.mkhc, Zpz_sc00047.1.g00130.1.am.mk, Zpz_sc00047.1.g00140.1.am.mkhc, Zpz_sc00047.1.g00180.1.am.mkhc, Zpz_sc00047.1.g00260.1.sm.mk, Zpz_sc00047.1.g00280.1.sm.mk, Zpz_sc00047.1.g00290.1.am.mkhc, Zpz_sc00047.1.g00310.1.sm.mkhc, Zpz_sc00047.1.g00340.1.am.mkhc, Zpz_sc00047.1.g00350.1.sm.mkhc, Zpz_sc00047.1.g00630.1.am.mk, Zpz_sc00047.1.g00640.1.sm.mkhc, Zpz_sc00048.1.g00080.1.am.mk, Zpz_sc00048.1.g00170.1.sm.mk, Zpz_sc00048.1.g00220.1.am.mk,
Zpz_sc00048.1.g00320.1.am.mkhc, Zpz_sc00048.1.g00350.1.sm.mk, Zpz_sc00048.1.g00420.1.sm.mk, Zpz_sc00048.1.g00430.1.sm.mkhc, Zpz_sc00048.1.g00630.1.sm.mk, Zpz_sc00048.1.g00720.1.am.mk, Zpz_sc00048.1.g00740.1.sm.mkhc, Zpz_sc00049.1.g00040.1.sm.mkhc, Zpz_sc00049.1.g00050.1.am.mk, Zpz_sc00049.1.g00250.1.am.mk, Zpz_sc00049.1.g00370.1.am.mk, Zpz_sc00050.1.g00010.1.sm.mk, Zpz_sc00050.1.g00020.1.es.mkhc, Zpz_sc00050.1.g00030.1.sm.mkhc, Zpz_sc00050.1.g00060.1.sm.mkhc, Zpz_sc00050.1.g00170.1.sm.mk, Zpz_sc00050.1.g00230.1.sm.mkhc, Zpz_sc00050.1.g00330.1.am.mk, Zpz_sc00050.1.g00340.1.am.mk, Zpz_sc00050.1.g00350.1.sm.mk, Zpz_sc00050.1.g00370.1.sm.mkhc, Zpz_sc00050.1.g00420.1.sm.mkhc, Zpz_sc00050.1.g00430.1.sm.mk, Zpz_sc00050.1.g00510.1.am.mk, Zpz_sc00050.1.g00610.1.am.mk,
Zpz_sc00050.1.g00640.1.am.mk, Zpz_sc00050.1.g00650.1.sm.mk, Zpz_sc00050.1.g00760.1.am.mk, Zpz_sc00050.1.g00880.1.sm.mk, Zpz_sc00050.1.g00900.1.sm.mkhc, Zpz_sc00050.1.g00910.1.sm.mk, Zpz_sc00050.1.g00940.1.am.mk, Zpz_sc00050.1.g01000.1.sm.mk, Zpz_sc00050.1.g01010.1.am.mk, Zpz_sc00051.1.g00040.1.sm.mk, Zpz_sc00051.1.g00050.1.am.mk, Zpz_sc00051.1.g00180.1.sm.mk, Zpz_sc00051.1.g00190.1.sm.mkhc, Zpz_sc00052.1.g00040.1.am.mk, Zpz_sc00052.1.g00090.1.sm.mk, Zpz_sc00052.1.g00130.1.sm.mk, Zpz_sc00052.1.g00160.1.am.mk, Zpz_sc00052.1.g00180.1.am.mkhc, Zpz_sc00052.1.g00200.1.sm.mk, Zpz_sc00052.1.g00220.1.sm.mkhc, Zpz_sc00052.1.g00280.1.sm.mkhc, Zpz_sc00052.1.g00290.1.am.mk, Zpz_sc00052.1.g00300.1.am.mkhc, Zpz_sc00052.1.g00390.1.am.mk, Zpz_sc00053.1.g00120.1.am.mk,
Zpz_sc00053.1.g00130.1.sm.mkhc, Zpz_sc00053.1.g00140.1.am.mk, Zpz_sc00053.1.g00150.1.sm.mkhc, Zpz_sc00053.1.g00250.1.am.mkhc, Zpz_sc00053.1.g00300.1.sm.mk, Zpz_sc00053.1.g00310.1.sm.mkhc, Zpz_sc00053.1.g00360.1.sm.mkhc, Zpz_sc00053.1.g00470.1.am.mkhc, Zpz_sc00053.1.g00480.1.sm.mk, Zpz_sc00053.1.g00560.1.sm.mkhc, Zpz_sc00053.1.g00580.1.sm.mk, Zpz_sc00053.1.g00610.1.sm.mkhc, Zpz_sc00053.1.g00620.1.am.mk, Zpz_sc00053.1.g00630.1.am.mk, Zpz_sc00054.1.g00060.1.sm.mkhc, Zpz_sc00054.1.g00150.1.sm.mk, Zpz_sc00054.1.g00160.1.am.mk, Zpz_sc00054.1.g00280.1.am.mk, Zpz_sc00055.1.g00020.1.am.mkhc, Zpz_sc00055.1.g00090.1.am.mk, Zpz_sc00055.1.g00100.1.sm.mk, Zpz_sc00055.1.g00140.1.am.mk, Zpz_sc00055.1.g00190.1.am.mk, Zpz_sc00055.1.g00250.1.am.mk, Zpz_sc00055.1.g00260.1.sm.mkhc,
Zpz_sc00055.1.g00280.1.am.mk, Zpz_sc00055.1.g00340.1.sm.mkhc, Zpz_sc00055.1.g00400.1.am.mk, Zpz_sc00055.1.g00410.1.sm.mk, Zpz_sc00055.1.g00440.1.sm.mkhc, Zpz_sc00055.1.g00470.1.sm.mkhc, Zpz_sc00055.1.g00550.1.sm.mk, Zpz_sc00055.1.g00570.1.sm.mkhc, Zpz_sc00055.1.g00580.1.am.mk, Zpz_sc00055.1.g00600.1.sm.mk, Zpz_sc00055.1.g00610.1.sm.mkhc, Zpz_sc00055.1.g00690.1.sm.mk, Zpz_sc00055.1.g00740.1.sm.mkhc, Zpz_sc00055.1.g00750.1.am.mk, Zpz_sc00055.1.g00760.1.am.mk, Zpz_sc00055.1.g00770.1.am.mk, Zpz_sc00055.1.g00820.1.am.mk, Zpz_sc00055.1.g00840.1.sm.mk, Zpz_sc00056.1.g00050.1.sm.mkhc, Zpz_sc00056.1.g00110.1.am.mk, Zpz_sc00056.1.g00130.1.am.mk, Zpz_sc00056.1.g00160.1.sm.mkhc, Zpz_sc00056.1.g00170.1.sm.mk, Zpz_sc00056.1.g00230.1.sm.mk, Zpz_sc00056.1.g00270.1.sm.mk,
Zpz_sc00056.1.g00350.1.am.mk, Zpz_sc00057.1.g00010.1.am.mk, Zpz_sc00057.1.g00040.1.sm.mkhc, Zpz_sc00057.1.g00070.1.am.mk, Zpz_sc00057.1.g00080.1.am.mk, Zpz_sc00057.1.g00090.1.am.mk, Zpz_sc00057.1.g00120.1.sm.mk, Zpz_sc00057.1.g00140.1.am.mk, Zpz_sc00057.1.g00180.1.sm.mkhc, Zpz_sc00057.1.g00200.1.am.mk, Zpz_sc00057.1.g00240.1.es.mkhc, Zpz_sc00057.1.g00340.1.am.mkhc, Zpz_sc00057.1.g00370.1.sm.mkhc, Zpz_sc00057.1.g00380.1.sm.mk, Zpz_sc00057.1.g00400.1.am.mk, Zpz_sc00057.1.g00430.1.sm.mk, Zpz_sc00058.1.g00040.1.am.mk, Zpz_sc00058.1.g00080.1.sm.mkhc, Zpz_sc00058.1.g00110.1.sm.mkhc, Zpz_sc00058.1.g00150.1.am.mk, Zpz_sc00058.1.g00160.1.am.mk, Zpz_sc00058.1.g00180.1.am.mk, Zpz_sc00058.1.g00190.1.sm.mkhc, Zpz_sc00058.1.g00200.1.sm.mk, Zpz_sc00058.1.g00250.1.sm.mkhc,
Zpz_sc00058.1.g00280.1.sm.mk, Zpz_sc00058.1.g00300.1.sm.mk, Zpz_sc00058.1.g00400.1.am.mk, Zpz_sc00058.1.g00450.1.sm.mk, Zpz_sc00058.1.g00470.1.am.mk, Zpz_sc00058.1.g00520.1.am.mk, Zpz_sc00058.1.g00540.1.sm.mkhc, Zpz_sc00058.1.g00580.1.am.mk, Zpz_sc00058.1.g00590.1.sm.mk, Zpz_sc00058.1.g00700.1.sm.mkhc, Zpz_sc00058.1.g00730.1.am.mk, Zpz_sc00058.1.g00740.1.am.mk, Zpz_sc00058.1.g00750.1.sm.mk, Zpz_sc00058.1.g00780.1.sm.mkhc, Zpz_sc00058.1.g00850.1.sm.mk, Zpz_sc00058.1.g00860.1.am.mk, Zpz_sc00059.1.g00040.1.sm.mk, Zpz_sc00059.1.g00200.1.am.mk, Zpz_sc00060.1.g00020.1.sm.mkhc, Zpz_sc00060.1.g00040.1.sm.mkhc, Zpz_sc00060.1.g00220.1.am.mk, Zpz_sc00060.1.g00280.1.sm.mkhc, Zpz_sc00060.1.g00370.1.sm.mkhc, Zpz_sc00060.1.g00430.1.am.mk, Zpz_sc00060.1.g00450.1.sm.mkhc,
Zpz_sc00060.1.g00480.1.sm.mkhc, Zpz_sc00060.1.g00510.1.sm.mk, Zpz_sc00060.1.g00610.1.am.mk, Zpz_sc00060.1.g00620.1.am.mk, Zpz_sc00060.1.g00630.1.sm.mkhc, Zpz_sc00060.1.g00640.1.sm.mkhc, Zpz_sc00060.1.g00650.1.sm.mk, Zpz_sc00060.1.g00670.1.am.mk, Zpz_sc00060.1.g00700.1.am.mk, Zpz_sc00060.1.g00710.1.am.mk, Zpz_sc00060.1.g00930.1.am.mkhc, Zpz_sc00061.1.g00060.1.sm.mk, Zpz_sc00061.1.g00150.1.am.mk, Zpz_sc00061.1.g00160.1.sm.mkhc, Zpz_sc00061.1.g00220.1.sm.mk, Zpz_sc00061.1.g00240.1.sm.mk, Zpz_sc00061.1.g00380.1.sm.mk, Zpz_sc00062.1.g00030.1.sm.mk, Zpz_sc00062.1.g00070.1.sm.mkhc, Zpz_sc00062.1.g00090.1.am.mk, Zpz_sc00062.1.g00310.1.am.mk, Zpz_sc00062.1.g00470.1.am.mkhc, Zpz_sc00062.1.g00490.1.sm.mkhc, Zpz_sc00062.1.g00510.1.am.mk, Zpz_sc00062.1.g00590.1.sm.mk,
Zpz_sc00062.1.g00600.1.sm.mk, Zpz_sc00062.1.g00670.1.sm.mkhc, Zpz_sc00062.1.g00680.1.sm.mkhc, Zpz_sc00062.1.g00690.1.am.mk, Zpz_sc00062.1.g00710.1.sm.mkhc, Zpz_sc00062.1.g00720.1.sm.mk, Zpz_sc00062.1.g00730.1.sm.mk, Zpz_sc00063.1.g00090.1.sm.mk, Zpz_sc00063.1.g00200.1.am.mk, Zpz_sc00063.1.g00210.1.am.mk, Zpz_sc00063.1.g00250.1.am.mk, Zpz_sc00063.1.g00300.1.am.mk, Zpz_sc00063.1.g00310.1.am.mk, Zpz_sc00063.1.g00410.1.am.mk, Zpz_sc00063.1.g00420.1.am.mk, Zpz_sc00063.1.g00470.1.sm.mkhc, Zpz_sc00064.1.g00040.1.sm.mk, Zpz_sc00064.1.g00060.1.sm.mkhc, Zpz_sc00064.1.g00100.1.am.mkhc, Zpz_sc00064.1.g00170.1.sm.mk, Zpz_sc00064.1.g00220.1.am.mk, Zpz_sc00064.1.g00310.1.am.mk, Zpz_sc00064.1.g00350.1.am.mk, Zpz_sc00064.1.g00390.1.am.mkhc, Zpz_sc00064.1.g00410.1.sm.mkhc,
Zpz_sc00064.1.g00420.1.sm.mkhc, Zpz_sc00064.1.g00440.1.am.mkhc, Zpz_sc00064.1.g00470.1.sm.mkhc, Zpz_sc00064.1.g00490.1.sm.mk, Zpz_sc00064.1.g00510.1.sm.mkhc, Zpz_sc00065.1.g00030.1.sm.mkhc, Zpz_sc00065.1.g00060.1.sm.mk, Zpz_sc00065.1.g00110.1.sm.mk, Zpz_sc00065.1.g00230.1.am.mk, Zpz_sc00065.1.g00300.1.sm.mkhc, Zpz_sc00065.1.g00310.1.am.mk, Zpz_sc00066.1.g00010.1.sm.mk, Zpz_sc00067.1.g00050.1.sm.mkhc, Zpz_sc00067.1.g00110.1.am.mk, Zpz_sc00067.1.g00130.1.sm.mk, Zpz_sc00067.1.g00160.1.am.mk, Zpz_sc00067.1.g00230.1.am.mk, Zpz_sc00067.1.g00270.1.sm.mk, Zpz_sc00068.1.g00030.1.sm.mkhc, Zpz_sc00068.1.g00070.1.sm.mkhc, Zpz_sc00068.1.g00170.1.sm.mk, Zpz_sc00068.1.g00220.1.sm.mk, Zpz_sc00068.1.g00230.1.sm.mk, Zpz_sc00068.1.g00310.1.am.mk, Zpz_sc00068.1.g00350.1.am.mkhc,
Zpz_sc00068.1.g00390.1.sm.mk, Zpz_sc00068.1.g00400.1.sm.mkhc, Zpz_sc00068.1.g00510.1.am.mk, Zpz_sc00068.1.g00520.1.sm.mk, Zpz_sc00069.1.g00040.1.am.mkhc, Zpz_sc00069.1.g00080.1.es.mkhc, Zpz_sc00069.1.g00120.1.sm.mkhc, Zpz_sc00069.1.g00180.1.sm.mkhc, Zpz_sc00069.1.g00360.1.sm.mkhc, Zpz_sc00069.1.g00450.1.am.mk, Zpz_sc00069.1.g00580.1.sm.mk, Zpz_sc00069.1.g00640.1.sm.mk, Zpz_sc00069.1.g00670.1.am.mkhc, Zpz_sc00069.1.g00700.1.am.mk, Zpz_sc00069.1.g00730.1.am.mk, Zpz_sc00070.1.g00010.1.sm.mk, Zpz_sc00070.1.g00100.1.am.mk, Zpz_sc00070.1.g00120.1.sm.mk, Zpz_sc00070.1.g00230.1.am.mkhc, Zpz_sc00070.1.g00240.1.sm.mk, Zpz_sc00071.1.g00020.1.sm.mk, Zpz_sc00071.1.g00040.1.sm.mkhc, Zpz_sc00071.1.g00090.1.sm.mk, Zpz_sc00071.1.g00110.1.sm.mkhc, Zpz_sc00071.1.g00120.1.am.mk,
Zpz_sc00071.1.g00140.1.sm.mk, Zpz_sc00071.1.g00150.1.am.mk, Zpz_sc00071.1.g00160.1.sm.mk, Zpz_sc00072.1.g00160.1.am.mk, Zpz_sc00072.1.g00330.1.sm.mk, Zpz_sc00072.1.g00420.1.sm.mk, Zpz_sc00072.1.g00470.1.sm.mk, Zpz_sc00072.1.g00480.1.sm.mkhc, Zpz_sc00072.1.g00520.1.sm.mk, Zpz_sc00072.1.g00530.1.sm.mkhc, Zpz_sc00073.1.g00010.1.am.mk, Zpz_sc00073.1.g00020.1.sm.mkhc, Zpz_sc00073.1.g00030.1.am.mk, Zpz_sc00073.1.g00080.1.am.mk, Zpz_sc00073.1.g00180.1.am.mk, Zpz_sc00073.1.g00380.1.sm.mk, Zpz_sc00074.1.g00040.1.sm.mk, Zpz_sc00074.1.g00050.1.am.mkhc, Zpz_sc00074.1.g00060.1.sm.mk, Zpz_sc00074.1.g00070.1.am.mk, Zpz_sc00074.1.g00170.1.sm.mk, Zpz_sc00074.1.g00180.1.am.mk, Zpz_sc00074.1.g00200.1.am.mk, Zpz_sc00074.1.g00210.1.am.mk, Zpz_sc00074.1.g00220.1.am.mk,
Zpz_sc00074.1.g00270.1.sm.mk, Zpz_sc00074.1.g00350.1.am.mk, Zpz_sc00074.1.g00400.1.sm.mkhc, Zpz_sc00074.1.g00440.1.sm.mkhc, Zpz_sc00074.1.g00540.1.am.mkhc, Zpz_sc00074.1.g00550.1.am.mkhc, Zpz_sc00074.1.g00580.1.sm.mkhc, Zpz_sc00074.1.g00610.1.sm.mk, Zpz_sc00074.1.g00630.1.sm.mkhc, Zpz_sc00074.1.g00680.1.am.mk, Zpz_sc00074.1.g00690.1.sm.mk, Zpz_sc00074.1.g00700.1.am.mk, Zpz_sc00075.1.g00180.1.am.mk, Zpz_sc00075.1.g00220.1.sm.mkhc, Zpz_sc00076.1.g00090.1.am.mk, Zpz_sc00076.1.g00100.1.sm.mk, Zpz_sc00076.1.g00140.1.sm.mk, Zpz_sc00076.1.g00230.1.am.mk, Zpz_sc00077.1.g00020.1.sm.mkhc, Zpz_sc00077.1.g00040.1.sm.mk, Zpz_sc00077.1.g00120.1.sm.mkhc, Zpz_sc00077.1.g00130.1.sm.mk, Zpz_sc00077.1.g00140.1.sm.mk, Zpz_sc00077.1.g00170.1.sm.mk, Zpz_sc00077.1.g00230.1.am.mk,
Zpz_sc00077.1.g00270.1.sm.mkhc, Zpz_sc00077.1.g00290.1.sm.mkhc, Zpz_sc00077.1.g00300.1.sm.mk, Zpz_sc00077.1.g00380.1.sm.mkhc, Zpz_sc00077.1.g00390.1.am.mkhc, Zpz_sc00077.1.g00480.1.sm.mk, Zpz_sc00077.1.g00520.1.am.mkhc, Zpz_sc00077.1.g00540.1.sm.mkhc, Zpz_sc00077.1.g00560.1.sm.mkhc, Zpz_sc00077.1.g00570.1.am.mk, Zpz_sc00077.1.g00620.1.am.mk, Zpz_sc00077.1.g00650.1.sm.mkhc, Zpz_sc00077.1.g00670.1.sm.mkhc, Zpz_sc00077.1.g00690.1.sm.mk, Zpz_sc00077.1.g00730.1.am.mkhc, Zpz_sc00077.1.g00740.1.sm.mk, Zpz_sc00077.1.g00810.1.am.mk, Zpz_sc00077.1.g00850.1.sm.mkhc, Zpz_sc00077.1.g00860.1.am.mk, Zpz_sc00078.1.g00010.1.sm.mkhc, Zpz_sc00078.1.g00070.1.am.mk, Zpz_sc00079.1.g00060.1.sm.mkhc, Zpz_sc00079.1.g00070.1.am.mk, Zpz_sc00079.1.g00150.1.am.mk, Zpz_sc00079.1.g00160.1.sm.mkhc,
Zpz_sc00079.1.g00230.1.sm.mk, Zpz_sc00079.1.g00330.1.sm.mkhc, Zpz_sc00079.1.g00450.1.sm.mk, Zpz_sc00079.1.g00460.1.sm.mkhc, Zpz_sc00079.1.g00480.1.sm.mkhc, Zpz_sc00079.1.g00500.1.am.mk, Zpz_sc00079.1.g00560.1.am.mk, Zpz_sc00079.1.g00610.1.sm.mk, Zpz_sc00079.1.g00620.1.am.mk, Zpz_sc00079.1.g00640.1.am.mk, Zpz_sc00080.1.g00020.1.sm.mkhc, Zpz_sc00080.1.g00100.1.am.mk, Zpz_sc00080.1.g00130.1.am.mkhc, Zpz_sc00080.1.g00170.1.sm.mkhc, Zpz_sc00080.1.g00190.1.sm.mk, Zpz_sc00080.1.g00210.1.sm.mkhc, Zpz_sc00080.1.g00220.1.am.mkhc, Zpz_sc00080.1.g00230.1.am.mk, Zpz_sc00080.1.g00310.1.sm.mk, Zpz_sc00080.1.g00380.1.sm.mkhc, Zpz_sc00080.1.g00480.1.am.mk, Zpz_sc00081.1.g00020.1.sm.mkhc, Zpz_sc00081.1.g00040.1.am.mk, Zpz_sc00081.1.g00090.1.sm.mk, Zpz_sc00081.1.g00130.1.sm.mk,
Zpz_sc00081.1.g00140.1.am.mk, Zpz_sc00081.1.g00180.1.am.mk, Zpz_sc00081.1.g00210.1.am.mk, Zpz_sc00082.1.g00040.1.am.mk, Zpz_sc00082.1.g00080.1.am.mk, Zpz_sc00082.1.g00120.1.am.mk, Zpz_sc00082.1.g00180.1.sm.mk, Zpz_sc00082.1.g00240.1.sm.mk, Zpz_sc00083.1.g00040.1.sm.mk, Zpz_sc00083.1.g00050.1.sm.mkhc, Zpz_sc00083.1.g00100.1.am.mk, Zpz_sc00083.1.g00250.1.sm.mkhc, Zpz_sc00083.1.g00260.1.sm.mk, Zpz_sc00083.1.g00390.1.am.mk, Zpz_sc00084.1.g00020.1.am.mk, Zpz_sc00084.1.g00070.1.sm.mk, Zpz_sc00084.1.g00110.1.sm.mk, Zpz_sc00084.1.g00120.1.am.mk, Zpz_sc00084.1.g00150.1.sm.mkhc, Zpz_sc00084.1.g00180.1.am.mkhc, Zpz_sc00084.1.g00200.1.am.mk, Zpz_sc00084.1.g00230.1.sm.mkhc, Zpz_sc00084.1.g00330.1.sm.mk, Zpz_sc00084.1.g00360.1.sm.mk, Zpz_sc00084.1.g00370.1.es.mkhc,
Zpz_sc00084.1.g00400.1.am.mk, Zpz_sc00084.1.g00420.1.am.mk, Zpz_sc00084.1.g00440.1.am.mk, Zpz_sc00084.1.g00450.1.sm.mkhc, Zpz_sc00084.1.g00510.1.sm.mkhc, Zpz_sc00084.1.g00570.1.sm.mkhc, Zpz_sc00084.1.g00580.1.am.mk, Zpz_sc00084.1.g00600.1.sm.mk, Zpz_sc00084.1.g00610.1.es.mkhc, Zpz_sc00085.1.g00010.1.am.mk, Zpz_sc00086.1.g00080.1.sm.mk, Zpz_sc00086.1.g00090.1.am.mk, Zpz_sc00086.1.g00180.1.am.mk, Zpz_sc00086.1.g00190.1.sm.mk, Zpz_sc00086.1.g00320.1.sm.mk, Zpz_sc00086.1.g00330.1.am.mk, Zpz_sc00086.1.g00360.1.am.mkhc, Zpz_sc00086.1.g00390.1.sm.mk, Zpz_sc00086.1.g00440.1.sm.mkhc, Zpz_sc00086.1.g00450.1.sm.mk, Zpz_sc00086.1.g00460.1.am.mk, Zpz_sc00086.1.g00490.1.sm.mkhc, Zpz_sc00086.1.g00520.1.am.mk, Zpz_sc00086.1.g00530.1.sm.mkhc, Zpz_sc00086.1.g00580.1.sm.mkhc,
Zpz_sc00086.1.g00700.1.sm.mkhc, Zpz_sc00086.1.g00710.1.am.mk, Zpz_sc00086.1.g00720.1.sm.mkhc, Zpz_sc00086.1.g00730.1.am.mk, Zpz_sc00086.1.g00750.1.am.mk, Zpz_sc00087.1.g00090.1.sm.mk, Zpz_sc00087.1.g00150.1.am.mk, Zpz_sc00087.1.g00170.1.sm.mk, Zpz_sc00087.1.g00230.1.sm.mk, Zpz_sc00087.1.g00240.1.sm.mk, Zpz_sc00087.1.g00270.1.am.mk, Zpz_sc00087.1.g00370.1.am.mk, Zpz_sc00087.1.g00380.1.am.mk, Zpz_sc00088.1.g00100.1.am.mk, Zpz_sc00088.1.g00120.1.am.mkhc, Zpz_sc00088.1.g00140.1.es.mkhc, Zpz_sc00088.1.g00210.1.am.mkhc, Zpz_sc00088.1.g00220.1.am.mk, Zpz_sc00088.1.g00230.1.sm.mkhc, Zpz_sc00088.1.g00340.1.sm.mkhc, Zpz_sc00088.1.g00350.1.am.mk, Zpz_sc00088.1.g00380.1.am.mk, Zpz_sc00088.1.g00390.1.am.mkhc, Zpz_sc00088.1.g00470.1.sm.mk, Zpz_sc00088.1.g00510.1.am.mk,
Zpz_sc00088.1.g00560.1.sm.mkhc, Zpz_sc00088.1.g00570.1.sm.mkhc, Zpz_sc00088.1.g00580.1.am.mk, Zpz_sc00088.1.g00590.1.am.mk, Zpz_sc00088.1.g00660.1.sm.mkhc, Zpz_sc00088.1.g00670.1.sm.mk, Zpz_sc00088.1.g00830.1.sm.mk, Zpz_sc00089.1.g00030.1.am.mk, Zpz_sc00089.1.g00040.1.am.mk, Zpz_sc00089.1.g00070.1.es.mkhc, Zpz_sc00089.1.g00080.1.sm.mkhc, Zpz_sc00089.1.g00220.1.sm.mk, Zpz_sc00089.1.g00330.1.am.mk, Zpz_sc00090.1.g00030.1.am.mk, Zpz_sc00090.1.g00120.1.sm.mkhc, Zpz_sc00090.1.g00190.1.am.mk, Zpz_sc00090.1.g00200.1.am.mk, Zpz_sc00090.1.g00370.1.am.mk, Zpz_sc00090.1.g00380.1.sm.mkhc, Zpz_sc00090.1.g00410.1.am.mkhc, Zpz_sc00090.1.g00420.1.am.mk, Zpz_sc00090.1.g00450.1.sm.mk, Zpz_sc00090.1.g00460.1.sm.mkhc, Zpz_sc00090.1.g00530.1.am.mk, Zpz_sc00090.1.g00580.1.am.mk,
Zpz_sc00090.1.g00620.1.am.mk, Zpz_sc00090.1.g00630.1.am.mk, Zpz_sc00090.1.g00640.1.sm.mkhc, Zpz_sc00090.1.g00660.1.am.mk, Zpz_sc00090.1.g00690.1.am.mk, Zpz_sc00090.1.g00820.1.am.mk, Zpz_sc00091.1.g00040.1.es.mkhc, Zpz_sc00091.1.g00100.1.am.mk, Zpz_sc00091.1.g00110.1.sm.mkhc, Zpz_sc00091.1.g00130.1.sm.mkhc, Zpz_sc00091.1.g00270.1.sm.mkhc, Zpz_sc00091.1.g00460.1.sm.mkhc, Zpz_sc00091.1.g00580.1.sm.mkhc, Zpz_sc00091.1.g00590.1.am.mkhc, Zpz_sc00091.1.g00610.1.am.mk, Zpz_sc00091.1.g00660.1.sm.mk, Zpz_sc00091.1.g00710.1.sm.mkhc, Zpz_sc00092.1.g00030.1.am.mk, Zpz_sc00092.1.g00050.1.sm.mk, Zpz_sc00092.1.g00070.1.am.mk, Zpz_sc00092.1.g00100.1.sm.mk, Zpz_sc00092.1.g00190.1.am.mk, Zpz_sc00092.1.g00250.1.sm.mk, Zpz_sc00092.1.g00260.1.sm.mkhc, Zpz_sc00092.1.g00280.1.sm.mk,
Zpz_sc00092.1.g00380.1.sm.mkhc, Zpz_sc00092.1.g00440.1.am.mk, Zpz_sc00092.1.g00450.1.sm.mk, Zpz_sc00092.1.g00470.1.am.mkhc, Zpz_sc00093.1.g00050.1.sm.mk, Zpz_sc00093.1.g00060.1.sm.mk, Zpz_sc00093.1.g00090.1.am.mk, Zpz_sc00093.1.g00100.1.sm.mk, Zpz_sc00094.1.g00040.1.sm.mk, Zpz_sc00094.1.g00110.1.am.mk, Zpz_sc00094.1.g00120.1.am.mk, Zpz_sc00094.1.g00270.1.am.mk, Zpz_sc00094.1.g00290.1.sm.mk, Zpz_sc00095.1.g00030.1.sm.mkhc, Zpz_sc00095.1.g00130.1.sm.mkhc, Zpz_sc00095.1.g00140.1.am.mk, Zpz_sc00095.1.g00200.1.sm.mkhc, Zpz_sc00095.1.g00220.1.am.mk, Zpz_sc00095.1.g00270.1.am.mkhc, Zpz_sc00095.1.g00280.1.sm.mk, Zpz_sc00095.1.g00340.1.am.mk, Zpz_sc00095.1.g00350.1.sm.mkhc, Zpz_sc00095.1.g00420.1.am.mk, Zpz_sc00095.1.g00440.1.sm.mkhc, Zpz_sc00095.1.g00560.1.sm.mk,
Zpz_sc00095.1.g00640.1.sm.mkhc, Zpz_sc00095.1.g00680.1.sm.mk, Zpz_sc00095.1.g00730.1.sm.mkhc, Zpz_sc00095.1.g00740.1.am.mk, Zpz_sc00096.1.g00100.1.sm.mk, Zpz_sc00096.1.g00180.1.sm.mk, Zpz_sc00096.1.g00190.1.sm.mk, Zpz_sc00096.1.g00200.1.sm.mkhc, Zpz_sc00096.1.g00210.1.sm.mk, Zpz_sc00096.1.g00220.1.sm.mkhc, Zpz_sc00096.1.g00230.1.am.mkhc, Zpz_sc00096.1.g00250.1.sm.mkhc, Zpz_sc00096.1.g00310.1.sm.mkhc, Zpz_sc00096.1.g00520.1.sm.mk, Zpz_sc00096.1.g00590.1.am.mkhc, Zpz_sc00096.1.g00660.1.sm.mk, Zpz_sc00097.1.g00010.1.sm.mk, Zpz_sc00097.1.g00030.1.sm.mkhc, Zpz_sc00097.1.g00050.1.sm.mkhc, Zpz_sc00097.1.g00060.1.sm.mk, Zpz_sc00097.1.g00070.1.am.mk, Zpz_sc00097.1.g00120.1.sm.mkhc, Zpz_sc00097.1.g00150.1.sm.mkhc, Zpz_sc00097.1.g00160.1.sm.mkhc, Zpz_sc00097.1.g00170.1.sm.mkhc,
Zpz_sc00097.1.g00180.1.sm.mkhc, Zpz_sc00097.1.g00270.1.sm.mkhc, Zpz_sc00097.1.g00280.1.sm.mk, Zpz_sc00097.1.g00320.1.am.mk, Zpz_sc00097.1.g00340.1.am.mk, Zpz_sc00097.1.g00370.1.sm.mk, Zpz_sc00097.1.g00400.1.sm.mkhc, Zpz_sc00097.1.g00430.1.sm.mk, Zpz_sc00097.1.g00440.1.sm.mkhc, Zpz_sc00097.1.g00520.1.am.mk, Zpz_sc00097.1.g00550.1.sm.mkhc, Zpz_sc00097.1.g00560.1.sm.mkhc, Zpz_sc00097.1.g00580.1.sm.mk, Zpz_sc00097.1.g00630.1.am.mk, Zpz_sc00097.1.g00650.1.sm.mkhc, Zpz_sc00097.1.g00740.1.sm.mkhc, Zpz_sc00097.1.g00790.1.am.mk, Zpz_sc00097.1.g00820.1.sm.mkhc, Zpz_sc00097.1.g00830.1.sm.mk, Zpz_sc00098.1.g00170.1.sm.mkhc, Zpz_sc00099.1.g00020.1.am.mk, Zpz_sc00099.1.g00030.1.am.mk, Zpz_sc00099.1.g00110.1.sm.mkhc, Zpz_sc00099.1.g00160.1.sm.mk, Zpz_sc00099.1.g00170.1.sm.mk,
Zpz_sc00099.1.g00220.1.am.mk, Zpz_sc00099.1.g00280.1.sm.mkhc, Zpz_sc00099.1.g00300.1.am.mk, Zpz_sc00099.1.g00320.1.sm.mk, Zpz_sc00099.1.g00330.1.am.mk, Zpz_sc00100.1.g00050.1.sm.mkhc, Zpz_sc00100.1.g00100.1.sm.mk, Zpz_sc00100.1.g00150.1.am.mk, Zpz_sc00101.1.g00110.1.am.mk, Zpz_sc00101.1.g00230.1.sm.mk, Zpz_sc00101.1.g00250.1.am.mk, Zpz_sc00101.1.g00310.1.am.mk, Zpz_sc00102.1.g00070.1.am.mk, Zpz_sc00102.1.g00150.1.sm.mk, Zpz_sc00103.1.g00170.1.am.mk, Zpz_sc00103.1.g00180.1.sm.mkhc, Zpz_sc00103.1.g00190.1.sm.mk, Zpz_sc00103.1.g00310.1.am.mk, Zpz_sc00103.1.g00400.1.am.mk, Zpz_sc00103.1.g00450.1.sm.mkhc, Zpz_sc00103.1.g00490.1.sm.mk, Zpz_sc00103.1.g00500.1.am.mk, Zpz_sc00103.1.g00540.1.am.mkhc, Zpz_sc00103.1.g00550.1.am.mk, Zpz_sc00103.1.g00620.1.sm.mkhc,
Zpz_sc00103.1.g00630.1.sm.mkhc, Zpz_sc00104.1.g00070.1.am.mk, Zpz_sc00104.1.g00180.1.sm.mkhc, Zpz_sc00104.1.g00200.1.sm.mkhc, Zpz_sc00104.1.g00210.1.sm.mk, Zpz_sc00104.1.g00240.1.am.mk, Zpz_sc00104.1.g00260.1.sm.mk, Zpz_sc00104.1.g00300.1.sm.mk, Zpz_sc00104.1.g00370.1.sm.mkhc, Zpz_sc00104.1.g00510.1.sm.mk, Zpz_sc00104.1.g00530.1.sm.mkhc, Zpz_sc00104.1.g00670.1.sm.mk, Zpz_sc00104.1.g00700.1.sm.mkhc, Zpz_sc00105.1.g00040.1.sm.mk, Zpz_sc00105.1.g00060.1.sm.mk, Zpz_sc00105.1.g00080.1.sm.mkhc, Zpz_sc00105.1.g00090.1.sm.mkhc, Zpz_sc00105.1.g00230.1.sm.mk, Zpz_sc00105.1.g00320.1.am.mk, Zpz_sc00105.1.g00350.1.sm.mk, Zpz_sc00105.1.g00370.1.am.mk, Zpz_sc00106.1.g00060.1.sm.mkhc, Zpz_sc00106.1.g00100.1.am.mk, Zpz_sc00106.1.g00160.1.am.mk, Zpz_sc00106.1.g00180.1.am.mk,
Zpz_sc00106.1.g00270.1.am.mkhc, Zpz_sc00106.1.g00280.1.sm.mkhc, Zpz_sc00107.1.g00040.1.am.mkhc, Zpz_sc00107.1.g00060.1.am.mk, Zpz_sc00107.1.g00100.1.sm.mkhc, Zpz_sc00107.1.g00130.1.sm.mkhc, Zpz_sc00107.1.g00140.1.sm.mkhc, Zpz_sc00107.1.g00200.1.am.mkhc, Zpz_sc00107.1.g00210.1.sm.mkhc, Zpz_sc00107.1.g00220.1.am.mkhc, Zpz_sc00107.1.g00280.1.am.mkhc, Zpz_sc00107.1.g00310.1.am.mk, Zpz_sc00107.1.g00320.1.am.mkhc, Zpz_sc00107.1.g00390.1.sm.mk, Zpz_sc00107.1.g00400.1.am.mk, Zpz_sc00107.1.g00470.1.sm.mkhc, Zpz_sc00107.1.g00550.1.sm.mkhc, Zpz_sc00107.1.g00580.1.sm.mkhc, Zpz_sc00107.1.g00620.1.sm.mk, Zpz_sc00107.1.g00660.1.sm.mk, Zpz_sc00108.1.g00080.1.sm.mkhc, Zpz_sc00108.1.g00160.1.am.mk, Zpz_sc00108.1.g00170.1.sm.mkhc, Zpz_sc00108.1.g00240.1.sm.mkhc, Zpz_sc00108.1.g00250.1.sm.mk,
Zpz_sc00108.1.g00280.1.es.mkhc, Zpz_sc00108.1.g00420.1.am.mk, Zpz_sc00108.1.g00450.1.am.mk, Zpz_sc00108.1.g00520.1.am.mk, Zpz_sc00108.1.g00530.1.sm.mk, Zpz_sc00108.1.g00620.1.am.mk, Zpz_sc00109.1.g00010.1.sm.mkhc, Zpz_sc00109.1.g00080.1.sm.mkhc, Zpz_sc00109.1.g00150.1.sm.mk, Zpz_sc00109.1.g00170.1.sm.mk, Zpz_sc00109.1.g00200.1.am.mk, Zpz_sc00109.1.g00230.1.sm.mkhc, Zpz_sc00109.1.g00240.1.am.mk, Zpz_sc00109.1.g00260.1.sm.mkhc, Zpz_sc00109.1.g00290.1.sm.mkhc, Zpz_sc00109.1.g00300.1.sm.mk, Zpz_sc00109.1.g00370.1.sm.mkhc, Zpz_sc00109.1.g00410.1.am.mk, Zpz_sc00109.1.g00420.1.am.mk, Zpz_sc00109.1.g00440.1.sm.mk, Zpz_sc00109.1.g00460.1.am.mk, Zpz_sc00109.1.g00540.1.sm.mkhc, Zpz_sc00109.1.g00570.1.sm.mkhc, Zpz_sc00109.1.g00580.1.am.mkhc, Zpz_sc00109.1.g00650.1.am.mkhc,
Zpz_sc00109.1.g00700.1.am.mk, Zpz_sc00110.1.g00080.1.am.mkhc, Zpz_sc00110.1.g00110.1.am.mkhc, Zpz_sc00110.1.g00150.1.am.mk, Zpz_sc00110.1.g00160.1.am.mk, Zpz_sc00110.1.g00180.1.sm.mk, Zpz_sc00110.1.g00190.1.am.mk, Zpz_sc00110.1.g00230.1.am.mk, Zpz_sc00110.1.g00260.1.am.mk, Zpz_sc00110.1.g00270.1.sm.mk, Zpz_sc00110.1.g00370.1.am.mkhc, Zpz_sc00110.1.g00420.1.sm.mkhc, Zpz_sc00110.1.g00430.1.am.mk, Zpz_sc00110.1.g00440.1.sm.mkhc, Zpz_sc00110.1.g00550.1.sm.mkhc, Zpz_sc00110.1.g00610.1.am.mkhc, Zpz_sc00110.1.g00620.1.sm.mkhc, Zpz_sc00110.1.g00660.1.sm.mk, Zpz_sc00111.1.g00120.1.am.mk, Zpz_sc00111.1.g00230.1.am.mk, Zpz_sc00111.1.g00310.1.sm.mk, Zpz_sc00111.1.g00320.1.am.mk, Zpz_sc00111.1.g00330.1.sm.mkhc, Zpz_sc00111.1.g00390.1.sm.mkhc, Zpz_sc00111.1.g00630.1.am.mk,
Zpz_sc00111.1.g00650.1.sm.mk, Zpz_sc00111.1.g00660.1.am.mk, Zpz_sc00111.1.g00690.1.es.mkhc, Zpz_sc00112.1.g00140.1.am.mk, Zpz_sc00113.1.g00040.1.am.mk, Zpz_sc00113.1.g00080.1.sm.mkhc, Zpz_sc00113.1.g00100.1.am.mk, Zpz_sc00113.1.g00180.1.am.mkhc, Zpz_sc00113.1.g00270.1.am.mk, Zpz_sc00113.1.g00320.1.am.mk, Zpz_sc00113.1.g00330.1.am.mk, Zpz_sc00113.1.g00420.1.am.mk, Zpz_sc00113.1.g00460.1.am.mk, Zpz_sc00113.1.g00500.1.sm.mk, Zpz_sc00113.1.g00510.1.sm.mkhc, Zpz_sc00113.1.g00520.1.am.mk, Zpz_sc00113.1.g00560.1.sm.mk, Zpz_sc00113.1.g00580.1.sm.mk, Zpz_sc00113.1.g00590.1.am.mkhc, Zpz_sc00113.1.g00630.1.sm.mkhc, Zpz_sc00113.1.g00670.1.sm.mkhc, Zpz_sc00113.1.g00690.1.am.mk, Zpz_sc00113.1.g00710.1.am.mk, Zpz_sc00113.1.g00750.1.sm.mkhc, Zpz_sc00114.1.g00140.1.am.mk
